Purine and Pyrimidine Biosynthesis in Clostridium argentinense 89G
Subsystem of EMBL GEMs Clostridium argentinense 89G, a genome-scale metabolic model of Clostridium argentinense 89G. It holds 20 reactions and 23 genes.
The model file names no subsystems; reactions are grouped by the subsystem or pathway that their identifiers have in BiGG, VMH, KEGG or MetaCyc, so a group may be only a fragment of its pathway.

- L-Aspartate + GTP + IMP -> N6-(1,2-Dicarboxyethyl)-AMP + GDP + 2 H+ + Phosphate in the cytosol. Adenylosuccinate synthase (EC 6.3.4.4), encoded by WP_039634495.1.
- N6-(1,2-Dicarboxyethyl)-AMP <-> AMP + Fumarate in the cytosol. Adenylsuccinate lyase (EC 4.3.2.2), encoded by WP_039633380.1.
- (S)-2-[5-Amino-1-(5-phospho-D-ribosyl)imidazole-4-carboxamido]succinate <-> 5-Amino-1-(5-Phospho-D-ribosyl)imidazole-4-carboxamide + Fumarate in the cytosol. Adenylosuccinate lyase (EC 4.3.2.2), encoded by WP_039633380.1.
- 10-Formyltetrahydrofolate + 5-Amino-1-(5-Phospho-D-ribosyl)imidazole-4-carboxamide <-> 5-Formamido-1-(5-phospho-D-ribosyl)imidazole-4-carboxamide + 5,6,7,8-Tetrahydrofolate in the cytosol. Phosphoribosylaminoimidazolecarboxamide formyltransferase (EC 2.1.2.3), encoded by WP_039633897.1.
- H2O + IMP <-> 5-Formamido-1-(5-phospho-D-ribosyl)imidazole-4-carboxamide in the cytosol. IMP cyclohydrolase (EC 3.5.4.10), encoded by WP_039633897.1.
- 10-Formyltetrahydrofolate + N1-(5-Phospho-D-ribosyl)glycinamide <-> N2-Formyl-N1-(5-phospho-D-ribosyl)glycinamide + H+ + 5,6,7,8-Tetrahydrofolate in the cytosol. Phosphoribosylglycinamide formyltransferase (EC 2.1.2.2), encoded by WP_039633896.1.
- ATP + N2-Formyl-N1-(5-phospho-D-ribosyl)glycinamide + L-Glutamine + H2O -> ADP + 2-(Formamido)-N1-(5-phospho-D-ribosyl)acetamidine + L-Glutamate + H+ + Phosphate in the cytosol. Phosphoribosylformylglycinamidine synthase (EC 6.3.5.3), encoded by WP_039633891.1.
- ATP + 2-(Formamido)-N1-(5-phospho-D-ribosyl)acetamidine -> ADP + 5-amino-1-(5-phospho-D-ribosyl)imidazole + 2 H+ + Phosphate in the cytosol. Phosphoribosylaminoimidazole synthase (EC 6.3.3.1), encoded by WP_039633895.1.
- L-Aspartate + Carbamoyl phosphate -> N-Carbamoyl-L-aspartate + H+ + Phosphate in the cytosol. Aspartate carbamoyltransferase (EC 2.1.3.2), encoded by WP_039634977.1 and WP_039634979.1.
- (S)-Dihydroorotate + H2O <-> N-Carbamoyl-L-aspartate + H+ in the cytosol. Dihydroorotase (EC 3.5.2.3), encoded by WP_039629949.1 or WP_039634981.1.
- ATP + L-Glutamine + H2O + UTP -> ADP + CTP + L-Glutamate + 2 H+ + Phosphate in the cytosol. CTP synthase (glutamine) (EC 6.3.4.2), encoded by WP_039635149.1.
- (S)-Dihydroorotate + Menaquinone 8 -> Menaquinol 8 + Orotate in the cytosol. Dihydroorotic acid (menaquinone-8), encoded by WP_039634983.1 and WP_039634986.1.
- Orotidine 5'-phosphate + Diphosphate <-> Orotate + 5-Phospho-alpha-D-ribose 1-diphosphate in the cytosol. Orotate phosphoribosyltransferase (EC 2.4.2.10), encoded by WP_039634987.1.
- L-Glutamine + H2O + 5-Phospho-alpha-D-ribose 1-diphosphate -> L-Glutamate + Diphosphate + 5-Phospho-beta-D-ribosylamine in the cytosol. Glutamine phosphoribosyldiphosphate amidotransferase (EC 2.4.2.14), encoded by WP_039633894.1.
- ATP + Glycine + 5-Phospho-beta-D-ribosylamine <-> ADP + N1-(5-Phospho-D-ribosyl)glycinamide + H+ + Phosphate in the cytosol. Phosphoribosylglycinamide synthase (EC 6.3.4.13), encoded by WP_039633898.1.
- H2O + IMP + NAD+ -> H+ + NADH + Xanthosine 5'-phosphate in the cytosol. IMP dehydrogenase (EC 1.1.1.205), encoded by WP_039632868.1 or WP_039634009.1 or WP_039635287.1.
- ATP + L-Glutamine + H2O + Xanthosine 5'-phosphate -> AMP + L-Glutamate + GMP + 2 H+ + Diphosphate in the cytosol. GMP synthase (EC 6.3.5.2), encoded by WP_039632870.1.
- DATP + GMP <-> DADP + GDP in the cytosol. Guanylate kinase  GMPdATP (EC 2.7.4.8), encoded by WP_039631718.1.
- H+ + Orotidine 5'-phosphate -> CO2 + UMP in the cytosol. Orotidine-5'-phosphate decarboxylase (EC 4.1.1.23), encoded by WP_039634982.1.
- 5-amino-1-(5-phospho-D-ribosyl)imidazole-4-carboxylate + L-Aspartate + ATP -> (S)-2-[5-Amino-1-(5-phospho-D-ribosyl)imidazole-4-carboxamido]succinate + ADP + H+ + Phosphate in the cytosol. Phosphoribosylaminoimidazolesuccinocarboxamide synthase (EC 6.3.2.6), encoded by WP_039633893.1.